A KEGG organism pathway
Organism: Peptoniphilus equinus (Prokaryotes > Bacteria > other Bacillota > Peptoniphilus)
The steps and any description are KEGG's general ones. This genome's genes are matched to them by orthology.

[Genes]
* recJ (O6R05_03635): single-stranded-DNA-specific exonuclease RecJ [K07462; EC 3.1.-.-]
* O6R05_01460: single-stranded DNA-binding protein [K03111]
* O6R05_04710: single-stranded DNA-binding protein [K03111]
* recF (O6R05_00020): DNA replication/repair protein RecF [K03629]
* recO (O6R05_02220): DNA repair protein RecO [K03584]
* recR (O6R05_02830): recombination mediator RecR [K06187]
* recA (O6R05_03830): recombinase RecA [K03553]
* polA (O6R05_04900): DNA polymerase I [K02335; EC 2.7.7.7]
* ruvA (O6R05_03595): Holliday junction branch migration protein RuvA [K03550]
* ruvB (O6R05_03600): Holliday junction branch migration DNA helicase RuvB [K03551; EC 5.6.2.4]
* ruvC (O6R05_03590): crossover junction endodeoxyribonuclease RuvC [K01159; EC 3.1.21.10]
* recG (O6R05_06170): ATP-dependent DNA helicase RecG [K03655; EC 5.6.2.4]
* O6R05_00860: ATP-dependent RecD-like DNA helicase [K03581; EC 3.1.11.5]
* O6R05_07220: DNA polymerase III subunit alpha [K02337; EC 2.7.7.7]
* O6R05_03750: PolC-type DNA polymerase III [K03763; EC 2.7.7.7]
* dnaN (O6R05_00010): DNA polymerase III subunit beta [K02338; EC 2.7.7.7]
* dnaX (O6R05_02820): DNA polymerase III subunit gamma/tau [K02343; EC 2.7.7.7]
* holA (O6R05_04090): DNA polymerase III subunit delta [K02340; EC 2.7.7.7]
* O6R05_07070: DNA polymerase III subunit delta' [K02341; EC 2.7.7.7]
* priA (O6R05_04400): primosomal protein N' [K04066; EC 5.6.2.4]

This pathway is Homologous recombination - Peptoniphilus equinus.
KEGG pathway pequ03440
Class: Genetic Information Processing > Replication and repair
